DNA damage response > homologous recombination repair (HR) > single-strand annealing (SSA) pathway
Phyllostachys edulis, MapMan bin assignment (PLAZA 5.0)

Identifier: 14.3.8
Parent bin: DNA damage response > homologous recombination repair (HR)
Child terms with annotated genes: DNA damage response > homologous recombination repair (HR) > single-strand annealing (SSA) pathway > protein factor (RAD51B) (2); DNA damage response > homologous recombination repair (HR) > single-strand annealing (SSA) pathway > protein factor (RAD51D) (1); DNA damage response > homologous recombination repair (HR) > single-strand annealing (SSA) pathway > protein factor (XRCC2) (1)

DNA damage response > homologous recombination repair (HR) > single-strand annealing (SSA) pathway > protein factor (RAD51B) (2):
PH02Gene27778 PH02Gene04393

DNA damage response > homologous recombination repair (HR) > single-strand annealing (SSA) pathway > protein factor (RAD51D) (1):
- PH02Gene06248

DNA damage response > homologous recombination repair (HR) > single-strand annealing (SSA) pathway > protein factor (XRCC2) (1):
PH02Gene20164
